MapMan bin: Vesicle trafficking > post-Golgi trafficking > clathrin coated vesicle (CCV) machinery > CCV accessory factor activities > clathrin assembly protein (AP180)
Species: Vaccinium macrocarpon
Database: MapMan bin assignment (PLAZA 5.0)
Identifier: 22.3.1.8.1
Parent bin: Vesicle trafficking > post-Golgi trafficking > clathrin coated vesicle (CCV) machinery > CCV accessory factor activities

Genes assigned to this bin (1):
- vmacro09361
